# Protein biosynthesis > ribosome biogenesis > large ribosomal subunit (LSU) > LSU processome > 60S ribosomal subunit cytoplasmic maturation > ribosome assembly factor (eIF6)

Organism: Anthoceros agrestis
Source: MapMan bin assignment (PLAZA 5.0)

Genes assigned to this bin (1):
- AagrBONN_evm.TU.Sc2ySwM_117.2397

Identifier: 17.1.2.2.3.8
Parent bin: Protein biosynthesis > ribosome biogenesis > large ribosomal subunit (LSU) > LSU processome > 60S ribosomal subunit cytoplasmic maturation
